Neuroactive ligand signaling - Branchiostoma belcheri (Belcher's lancelet)
KEGG pathway bbel04082
Organism: Branchiostoma belcheri (Belcher's lancelet) (Eukaryotes > Animals > other Chordates > Cephalochordates)
Derived from the reference map by orthology, which does not show that the pathway is active here.
Class: Environmental Information Processing > Signaling molecules and interaction

Interactions and regulation (reference wiring, genes placed by orthology)
- Key: -> activation, -| inhibition, => induced expression, =| repressed expression, --- binding, -+- dissociation, ..> indirect effect, -/- lost interaction, ... state change.
- L-Glutamate is linked to 109464724 [GRM1], 109464570 [GRM3] group (109464570 [GRM3], 109487458 [GRM3], 109476721 [GRM6], 109481203 [GRM7], 109476788 [GRM8]), 109476132 [GRIN3A] group (109476132 [GRIN3A], 109475987 [GRIN3B], 109480359 [GRIN1], 109483894 [GRIN2A], 109483897 [GRIN2B]), 109468462 [GRIA1] group (109468462 [GRIA1], 109468918 [GRIA2], 109470730 [GRIA2], 109486067 [GRIA2], 109468705 [GRIA3]) and 109467446 [SLC1A2]/109476111 [SLC1A3] (relation type not given)
- 109464724 [GRM1] -> 109467508 [GNAQ]; 109461627 [GNAS]
- 109467508 [GNAQ] -> 109487913 [PLCB]/109487915 [PLCB]
- 109487913 [PLCB]/109487915 [PLCB] is linked to 109483429 [PRKCA] via Diacylglycerol
- 109461627 [GNAS] -> 109481983 [ADCY2] group (109481983 [ADCY2], 109476282 [ADCY3], 109488308 [ADCY5], 109476272 [ADCY8], 109470759 [ADCY9])
- 109481983 [ADCY2] group is linked to 109483558 [PKA] via 3',5'-Cyclic AMP
- 109464570 [GRM3] group -> 109462413 [GNB5] group (109462413 [GNB5], 109477346 [GNAI], 109473562 [GNAO], 109465645 [GNB1], 109470703 [GNG7], 109481574 [GNG13])
- 109462413 [GNB5] group -| 109481983 [ADCY2] group
- Calcium cation/Sodium cation is linked to 109476132 [GRIN3A] group (relation type not given)
- Sodium cation is linked to 109468462 [GRIA1] group (relation type not given)
- L-Adrenaline/L-Noradrenaline is linked to 109479271 [ADRA1D] group (109479271 [ADRA1D], 109487636 [ADRA1D], 109485326 [ADRA1B], 109463566 [ADRA1A]), 109462530 [ADRB1], 109462876 [ADRA2A] group (109462876 [ADRA2A], 109463269 [ADRA2A], 109464444 [ADRA2A], 109479439 [ADRA2A], 109486209 [ADRA2A], 109467316 [ADRA2B], 109467793 [ADRA2B], 109462888 [ADRA2C]) and 109473680 [SLC6A2] (relation type not given)
- 109479271 [ADRA1D] group -> 109467508 [GNAQ]
- 109462876 [ADRA2A] group -> 109462413 [GNB5] group
- 109462530 [ADRB1] -> 109461627 [GNAS]
- L-Glutamate is linked to 109469137 [SLC17A6_7_8]/109469141 [SLC17A6_7_8]/109475996 [SLC17A6_7_8] (relation type not given)
- 4-Aminobutanoate is linked to 109461668 [GABBR]/109462987 [GABBR], 109487608 [GABRA] group (109487608 [GABRA], 109466552 [GABRB], 109466553 [GABRB], 109476873 [GABRB], 109476926 [GABRB], 109477154 [GABRB], 109477166 [GABRB], 109477197 [GABRB], 109481736 [GABRB], 109487812 [GABRB]) and 109464977 [SLC6A1] (relation type not given)
- 109461668 [GABBR]/109462987 [GABBR] -> 109462413 [GNB5] group
- Glycine is linked to 109481152 [GLRA1] group (109481152 [GLRA1], 109481313 [GLRA1], 109481957 [GLRA1], 109483208 [GLRA1], 109469427 [GLRA3], 109473902 [GLRA3]) and 109470699 [SLC6A5_9]/109470732 [SLC6A5_9] (relation type not given)
- Cl- is linked to 109481152 [GLRA1] group (relation type not given)
- 4-Aminobutanoate is linked to 109469872 [SLC32A] (relation type not given)
- Acetylcholine is linked to 109479226 [CHRM3]/109474226 [CHRM5] and 109463722 [CHRM2] (relation type not given)
- 109463722 [CHRM2] -> 109462413 [GNB5] group
- 109479226 [CHRM3]/109474226 [CHRM5] -> 109467508 [GNAQ]
- Glycine is linked to 109469872 [SLC32A] (relation type not given)
- ATP is linked to 109464342 [P2RX4] (relation type not given)
- Adenosine is linked to 109469095 [ADORA2A] (relation type not given)
- 109469095 [ADORA2A] -> 109462413 [GNB5] group
- Sodium cation/Calcium cation is linked to 109464342 [P2RX4] (relation type not given)
- 109477842 [ACHE]/109477844 [ACHE] is linked to 109478329 [CHAT] via Choline
- 109478329 [CHAT] is linked to 109478330 [SLC18A3] via Acetylcholine
- ATP is linked to 109485946 [SLC17A9] (relation type not given)
- Dopamine is linked to 109462928 [DRD1] and 109480304 [DRD4] (relation type not given)
- 109462928 [DRD1] -> 109467508 [GNAQ]
- 109480304 [DRD4] -> 109462413 [GNB5] group
- 109462413 [GNB5] group -| 109488308 [ADCY5]
- 109461627 [GNAS] -> 109488308 [ADCY5]
- 109488308 [ADCY5] is linked to 109483558 [PKA] via 3',5'-Cyclic AMP
- 109480768 [OGFR]/109472982 [OPRK1]/109481806 [OPRK1] -> 109462413 [GNB5] group
- Serotonin is linked to 109463697 [HTR4]/109476772 [HTR7]/109479734 [HTR7], 109477015 [HTR1]/109485093 [HTR1] and 109463224 [SLC6A4] (relation type not given)
- 109477015 [HTR1]/109485093 [HTR1] -> 109462413 [GNB5] group
- 109463697 [HTR4]/109476772 [HTR7]/109479734 [HTR7] -> 109461627 [GNAS]
- 109466657 [TACR3] -> 109467508 [GNAQ]

Genes
- 109478329: choline O-acetyltransferase [K00623; EC 2.3.1.6]
- 109477842: acetylcholinesterase-like [K01049; EC 3.1.1.7]
- 109477844: acetylcholinesterase-like isoform X1 [K01049; EC 3.1.1.7]
- 109483429: protein kinase C alpha type-like isoform X1 [K02677; EC 2.7.11.13]
- 109463722: muscarinic acetylcholine receptor M2 [K04130]
- 109479226: muscarinic acetylcholine receptor M3 [K04131]
- 109474226: muscarinic acetylcholine receptor M5 [K04133]
- 109463566: adrenergic receptor alpha-1A [K04135]
- 109485326: adrenergic receptor alpha-1B [K04136]
- 109479271: muscarinic acetylcholine receptor M5-like [K04137]
- 109487636: uncharacterized protein LOC109487636 [K04137]
- 109462876: probable G-protein coupled receptor No18 [K04138]
- 109463269: 5-hydroxytryptamine receptor 1B-like [K04138]
- 109464444: probable G-protein coupled receptor No18 [K04138]
- 109479439: alpha-2Da adrenergic receptor-like [K04138]
- 109486209: probable G-protein coupled receptor No18 [K04138]
- 109467316: alpha-2C adrenergic receptor-like [K04139]
- 109467793: alpha-2C adrenergic receptor-like [K04139]
- 109462888: probable G-protein coupled receptor No18 [K04140]
- 109462530: adrenergic receptor beta-1 [K04141]
- 109462928: dopamine receptor D1 [K04144]
- 109480304: dopamine receptor D4 [K04147]
- 109477015: LOW QUALITY PROTEIN: alpha-2B adrenergic receptor-like [K04153]
- 109485093: 5-hydroxytryptamine receptor 1B-like [K04153]
- 109463697: 5-hydroxytryptamine receptor 4-like [K04160]
- 109476772: 5-hydroxytryptamine receptor 1B-like [K04163]
- 109479734: histamine H2 receptor-like [K04163]
- 109472982: delta-type opioid receptor-like [K04214]
- 109481806: somatostatin receptor type 3-like [K04214]
- 109466657: tachykinin receptor 3 [K04224]
- 109469095: lysophosphatidic acid receptor 1-B-like [K04266]
- 109483558: cAMP-dependent protein kinase catalytic subunit alpha isoform X1 [K04345; EC 2.7.11.11]
- 109473562: guanine nucleotide-binding protein G(o) subunit alpha-like isoform X1 [K04534]
- 109465645: guanine nucleotide-binding protein G(I)/G(S)/G(T) subunit beta-1 [K04536]
- 109462413: guanine nucleotide-binding protein subunit beta-5 [K04539]
- 109470703: guanine nucleotide-binding protein G(I)/G(S)/G(O) subunit gamma-7 [K04543]
- 109481574: guanine nucleotide-binding protein G(I)/G(S)/G(O) subunit gamma-13 [K04547]
- 109464724: metabotropic glutamate receptor 1 [K04603]
- 109464570: metabotropic glutamate receptor 3-like [K04606]
- 109487458: metabotropic glutamate receptor 3-like [K04606]
- 109476721: metabotropic glutamate receptor 6 [K04608]
- 109481203: metabotropic glutamate receptor 7 [K04609]
- 109476788: metabotropic glutamate receptor 8 [K04610]
- 109461668: gamma-aminobutyric acid type B receptor subunit 2-like [K04615]
- 109462987: gamma-aminobutyric acid type B receptor subunit 1-like [K04615]
- 109477346: guanine nucleotide-binding protein G(i) subunit alpha [K04630]
- 109461627: guanine nucleotide-binding protein G(s) subunit alpha [K04632]
- 109467508: guanine nucleotide-binding protein G(q) subunit alpha [K04634]
- 109464977: solute carrier family 6 (neurotransmitter transporter, GABA) member 1 [K05034]
- 109473680: solute carrier family 6 (neurotransmitter transporter, noradrenalin) member 2 [K05035]
- 109463224: solute carrier family 6 (neurotransmitter transporter, serotonin) member 4 [K05037]
- 109470699: sodium-dependent proline transporter-like [K05038]
- 109470732: sodium-dependent proline transporter-like [K05038]
- 109487608: gamma-aminobutyric acid receptor subunit alpha [K05175]
- 109466552: gamma-aminobutyric acid receptor subunit pi-like [K05181]
- 109466553: gamma-aminobutyric acid receptor subunit beta-3-like [K05181]
- 109476873: glutamate-gated chloride channel subunit beta-like [K05181]
- 109476926: gamma-aminobutyric acid receptor subunit pi-like [K05181]
- 109477154: gamma-aminobutyric acid receptor subunit beta-3-like isoform X1 [K05181]
- 109477166: gamma-aminobutyric acid receptor subunit beta-like [K05181]
- 109477197: gamma-aminobutyric acid receptor subunit beta-3-like [K05181]
- 109481736: gamma-aminobutyric acid receptor subunit beta-3-like [K05181]
- 109487812: gamma-aminobutyric acid receptor subunit beta-1-like [K05181]
- 109481152: glycine receptor subunit alphaZ1-like [K05193]
- 109481313: glycine receptor subunit alphaZ1-like isoform X1 [K05193]
- 109481957: glycine receptor subunit alpha-3-like [K05193]
- 109483208: glycine receptor subunit alphaZ1-like [K05193]
- 109469427: glycine receptor subunit alpha-3-like [K05195]
- 109473902: glycine receptor subunit alpha-4-like [K05195]
- 109468462: glutamate receptor 4-like [K05197]
- 109468918: glutamate receptor 2-like [K05198]
- 109470730: glutamate receptor 4-like [K05198]
- 109486067: glutamate receptor 2-like [K05198]
- 109468705: glutamate receptor 3 [K05199]
- 109480359: glutamate receptor ionotropic, NMDA 1 [K05208]
- 109483894: glutamate receptor ionotropic, NMDA 2A [K05209]
- 109483897: glutamate receptor ionotropic, NMDA 2B [K05210]
- 109476132: glutamate receptor ionotropic, NMDA 3A [K05213]
- 109475987: glutamate receptor ionotropic, NMDA 3B [K05214]
- 109464342: P2X purinoceptor 4 [K05218]
- 109467446: solute carrier family 1 (glial high affinity glutamate transporter), member 2 [K05613]
- 109476111: solute carrier family 1 (glial high affinity glutamate transporter), member 3 [K05614]
- 109487913: 1-phosphatidylinositol 4,5-bisphosphate phosphodiesterase beta-1-like [K05858; EC 3.1.4.11]
- 109487915: 1-phosphatidylinositol 4,5-bisphosphate phosphodiesterase beta-4-like [K05858; EC 3.1.4.11]
- 109481983: adenylate cyclase 2 [K08042; EC 4.6.1.1]
- 109476282: adenylate cyclase 3 [K08043; EC 4.6.1.1]
- 109488308: adenylate cyclase 5 [K08045; EC 4.6.1.1]
- 109476272: adenylate cyclase 8 [K08048; EC 4.6.1.1]
- 109470759: adenylate cyclase 9 [K08049; EC 4.6.1.1]
- 109469137: vesicular glutamate transporter 1-like isoform X1 [K12302]
- 109469141: vesicular glutamate transporter 1-like [K12302]
- 109475996: vesicular glutamate transporter 3-like [K12302]
- 109485946: MFS transporter, ACS family, solute carrier family 17 (sodium-dependent inorganic phosphate cotransporter), member 9 [K12303]
- 109481183: LOW QUALITY PROTEIN: high affinity choline transporter 1-like [K14387]
- 109481629: high affinity choline transporter 1-like [K14387]
- 109485053: high affinity choline transporter 1-like [K14387]
- 109478330: MFS transporter, DHA1 family, solute carrier family 18 (vesicular acetylcholine transporter), member A3 [K14636]
- 109469872: vesicular inhibitory amino acid transporter-like [K15015]
- 109480768: opioid growth factor receptor [K27951]
